L-histidine biosynthesis

Organism: Oryza sativa japonica
Source: OryzaCyc PMN 17 (computationally predicted pathway/genome database)

Reaction steps:
1. ATP + 5-phospho-α-D-ribose 1-pyrophosphate <=> 1-(5-phospho-β-D-ribosyl)-ATP + pyrophosphate (EC 2.4.2.17; ATPPHOSPHORIBOSYLTRANS-RXN)
   enzyme: ATP phosphoribosyltransferase, encoded by Os03g0134300
2. 1-(5-phospho-β-D-ribosyl)-ATP + H2O => 1-(5-phospho-β-D-ribosyl)-AMP + pyrophosphate + H+ (EC 3.6.1.31; HISTPRATPHYD-RXN)
   enzyme: phosphoribosyl-ATP diphosphatase, encoded by Os01g0276500
3. 1-(5-phospho-β-D-ribosyl)-AMP + H2O => 1-(5-phospho-β-D-ribosyl)-5-[(5-phosphoribosylamino)methylideneamino]imidazole-4-carboxamide (EC 3.5.4.19; HISTCYCLOHYD-RXN)
   no enzyme is linked to this step in the database
4. 1-(5-phospho-β-D-ribosyl)-5-[(5-phosphoribosylamino)methylideneamino]imidazole-4-carboxamide => phosphoribulosylformimino-AICAR-phosphate (EC 5.3.1.16; PRIBFAICARPISOM-RXN)
   enzyme: 1-(5-phosphoribosyl)-5-[(5-phosphoribosylamino)methylideneamino]imidazole-4-carboxamide isomerase, encoded by Os05g0400800
5. phosphoribulosylformimino-AICAR-phosphate + L-glutamine => H+ + L-glutamate + D-erythro-1-(imidazol-4-yl)-glycerol 3-phosphate + 5-amino-1-(5-phospho-D-ribosyl)imidazole-4-carboxamide (EC 4.3.2.10; GLUTAMIDOTRANS-RXN)
   enzyme: imidazole glycerol-phosphate synthase, encoded by Os03g0256400
6. D-erythro-1-(imidazol-4-yl)-glycerol 3-phosphate => 3-(imidazol-4-yl)-2-oxopropyl phosphate + H2O (EC 4.2.1.19; IMIDPHOSDEHYD-RXN)
   enzyme: imidazoleglycerol-phosphate dehydratase, encoded by Os04g0617800
7. 3-(imidazol-4-yl)-2-oxopropyl phosphate + L-glutamate <=> L-histidinol phosphate + 2-oxoglutarate (EC 2.6.1.9; HISTAMINOTRANS-RXN)
   enzyme: histidinol-phosphate transaminase, encoded by Os02g0709200
8. L-histidinol phosphate + H2O => histidinol + phosphate (EC 3.1.3.15; HISTIDPHOS-RXN)
   enzyme: histidinol-phosphatase, encoded by Os09g0322900, Os07g0191000
9. histidinol + NAD+ <=> H+ + histidinal + NADH (EC 1.1.1.23; HISTOLDEHYD-RXN)
   no enzyme is linked to this step in the database
10. histidinal + NAD+ + H2O => 2 H+ + L-histidine + NADH (EC 1.1.1.23; HISTALDEHYD-RXN)
   no enzyme is linked to this step in the database

Genes (8): Os03g0134300, Os01g0276500, Os05g0400800, Os03g0256400, Os04g0617800, Os02g0709200, Os09g0322900, Os07g0191000

Identifier: HISTSYN-PWY
Pathway class: L-histidine Biosynthesis
Linked pathways: 5-amino-1-(5-phospho-D-ribosyl)imidazole-4-carboxamide -> Inosine-5'-phosphate Biosynthesis
References: PMID 14993698, 18223080, 16547652

Summary:
Supporting evidence for this pathway in Oryza sativa Japonica Group: This pathway is on the list of Common Viridiplantae Pathways (CVP) generated for the COMET project, which includes pathways that are thought to be present in all or most Viridiplantae species including algae. All UPP pathways are automatically imported into databases regardless of Pathologic predictions. Summary from MetaCyc: The genes necessary for histidine biosynthesis have been identified in many bacteria, fungi, plants, and archaea. The pathway in all of these organisms is identical, with small differences in some of the enzymes used. Histidine is an essential amino acid, and is not synthesized by mammals. A few differences between different organisms concern whether the enzymes are mono- or bifunctional. One such case is the enzyme EC 3.1.3.15. Some organisms, including Escherichia coli, Salmonella enterica and Haemophilus influenzae, have a bifunctional enzyme, with the C-terminal domain exhibiting IMIDPHOSDEHYD-ENZRXN (EC 4.2.1.19) activity. These enzymes belong to the DDDD phosphohydrolase/phosphotransferase superfamily. Other organisms have separate monofunctional enzymes catalyzing these two reactions. Monofunctional histidinol-phosphate phosphatases belong to either the PHP (polymerase and histidinol phosphatase) superfamily, as in the case of Bacillus subtilis, Saccharomyces cerevisiae and Thermus thermophilus [PMID 14993698], or to the DDDD superfamily, as in the case of the archaeon Thermococcus onnurineus NA1 [PMID 18223080]. Another such case concerns the conversion of phosphoribulosylformimino-AICAR-phosphate (BBM III) to D-erythro-1-(imidazol-4-yl)-glycerol 3-phosphate (IGP) and 5-amino-1-(5-phospho-D-ribosyl)imidazole-4-carboxamide (AICAR), which is catalyzed by EC 4.3.2.10. This process requires two catalytic functions, including the transfer of an amide from L-glutamine and a cyclization reaction. In prokaryotes, these two catalytic activities are encoded by two genes whose products form a complex. In yeast and plants, this conversion is catalyzed by a single bifunctional enzyme. In all organisms operating the pathway, the enzyme catalyzing the first step is feedback-inhibited by L-histidine. In plants, the entire pathway is located inside the chloroplast [PMID 16547652].
